Organism: Thermocrinis ruber. Proteins placed by automatic annotation (unreviewed entries).

Member. Genes: THERU_04875 (W0DGV1)
  C-terminal L-cysteinyl-[HypE protein] + carbamoyl phosphate + ATP + H2O = C-terminal S-carboxamide-L-cysteinyl-[HypE protein] + AMP + phosphate + diphosphate + H(+) [RHEA:55636]

Pathway: [NiFe] hydrogenase maturation (protein modification) in Thermocrinis ruber.
